# RNA degradation - Phytohabitans suffuscus
KEGG pathway psuu03018
Organism: Phytohabitans suffuscus (Prokaryotes > Bacteria > Actinomycetota > Phytohabitans)
The steps and any description are KEGG's general ones. This genome's genes are matched to them by orthology.
Class: Genetic Information Processing > Folding, sorting and degradation

[Genes]
* Psuf_018000: hypothetical protein [K08300; EC 3.1.26.12]
* eno1 (Psuf_042440): enolase 1 [K01689; EC 4.2.1.11]
* pnp (Psuf_050190): polyribonucleotide nucleotidyltransferase [K00962; EC 2.7.7.8]
* Psuf_039670: ATP-dependent DNA helicase RecQ [K03654; EC 5.6.2.4]
* recQ_2 (Psuf_062710): ATP-dependent DNA helicase RecQ [K03654; EC 5.6.2.4]
* recQ_1 (Psuf_009190): ATP-dependent DNA helicase RecQ [K03654; EC 5.6.2.4]
* rho (Psuf_019850): transcription termination factor Rho [K03628]
* rny (Psuf_050990): ribonuclease Y [K18682; EC 3.1.-.-]
* rnj (Psuf_050440): ribonuclease J [K12574; EC 3.1.-.-]
* dnaK (Psuf_031260): chaperone protein DnaK [K04043]
* Psuf_044780: hypothetical protein [K04043]
* Psuf_044790: hypothetical protein [K04043]
* Psuf_072510: hypothetical protein [K04043]
* Psuf_076300: hypothetical protein [K04043]
* Psuf_079440: hypothetical protein [K04043]
* Psuf_023720: hypothetical protein [K04043]
* groL1 (Psuf_041380): 60 kDa chaperonin 1 [K04077; EC 5.6.1.7]
* groL2 (Psuf_028500): 60 kDa chaperonin 2 [K04077; EC 5.6.1.7]
* Psuf_048440: hypothetical protein [K00937; EC 2.7.4.1]
* Psuf_074660: polyphosphate kinase 2 [K22468; EC 2.7.4.34]
* Psuf_032610: CCA tRNA nucleotidyltransferase [K00970; EC 2.7.7.19]
